UMP biosynthesis via de novo pathway in Globodera pallida

Class: Pyrimidine metabolism. Proteins placed by automatic annotation (unreviewed entries).

Sub-pathway: orotate from (S)-dihydroorotate (quinone route)
Step 1 of 1: dihydroorotate dehydrogenase (quinone) (EC 1.3.5.2). Genes: A0A183BVG6
  (S)-dihydroorotate + a quinone = orotate + a quinol [RHEA:30187]

Not placed at a step:
Other members. Genes: A0A183BK99
